DTDP-L-rhamnose biosynthesis in Aeromicrobium camelliae

Class: Carbohydrate biosynthesis. Proteins placed by automatic annotation (unreviewed entries).

Other members. Genes: EHW97_03535 (A0A3N6X6Q2)
